MapMan bin: Multi-process regulation > circadian clock system > core oscillator protein (LHY/CCA1)
Species: Eucalyptus grandis
Database: MapMan bin assignment (PLAZA 5.0)
Identifier: 27.1.1
Parent bin: Multi-process regulation > circadian clock system

Genes assigned to this bin (1):
- LOC104442402 (protein LATE ELONGATED HYPOCOTYL)
